Organism: Mus musculus (translated from human by orthology)
Evidence: text mining, prediction, high-throughput screens or automatic expansion of pathway diagrams; not curated as such by hand

Text-mined or predicted regulation:
1. Transcription factors without a cited paper, each regulates transcription of [this gene product]: Ctcf, Egr1, Esr1, Foxa1, Stat1 [PAZAR, DoRothEA confidence D]; Usf2 [RegNetwork, TRED, DoRothEA confidence D]

Target: Myoc
Identifier: O70624
Protein name: Myocilin